Entner-Doudoroff pathway in Grimontia hollisae FDAARGOS 111

Genome GCF_001558255.2 (Gammaproteobacteria); 1 of 1 orthologous groups present.

- Eda, 2-keto-3-deoxy-6-phosphogluconate aldolase (COG0800; EC 4.1.2.14): AL542_RS08910 (WP_005501527.1, 207 aa)
